Fatty acid biosynthesis in Thermotoga petrophila RKU-1
Subsystem of KBase model GCF_000016785.1, a genome-scale metabolic model of Thermotoga petrophila RKU-1. It holds 21 reactions and 9 genes.
The model file names no subsystems; reactions are grouped by the subsystem or pathway that their identifiers have in BiGG, VMH, KEGG or MetaCyc, so a group may be only a fragment of its pathway.

1. biotin-carboxyl-carrier-protein:carbon-dioxide ligase (ADP-forming) (rxn06672_c0), EC 6.3.4.14
   ATP + H2CO3 + Holo-[carboxylase] <=> ADP + Phosphate + H+ + Carboxybiotin-carboxyl-carrier protein  (cytosol)
   Genes: TPET_RS03540 and TPET_RS01075

2. [Acyl-carrier-protein] acetyltransferase (rxn05458_c0)
   CoA + H+ + hexadecanoyl-acp <=> Palmitoyl-CoA + ACP  (cytosol)
   Genes: TPET_RS00660

3. Malonyl-CoA:[acyl-carrier-protein] S-malonyltransferase (rxn05465_c0), EC 2.3.1.39, 2.3.1.85, 2.3.1.86
   H+ + Malonyl-CoA + ACP <=> CoA + Malonyl-acyl-carrierprotein-  (cytosol)
   Genes: TPET_RS00660

4. butyryl-[acyl-carrier protein]:malonyl-[acyl-carrier-protein] C-acyltransferase (decarboxylating) (rxn05346_c0), EC 2.3.1.179, 2.3.1.180, 2.3.1.41
   Butyryl-ACP + Malonyl-acyl-carrierprotein- => CO2 + 3-Oxohexanoyl-[acp] + ACP  (cytosol)
   Genes: TPET_RS00640

5. (3R)-3-Hydroxyhexanoyl-[acyl-carrier-protein]:NADP+ oxidoreductase (rxn05337_c0), EC 1.1.1.100, 2.3.1.85, 2.3.1.86
   NADP + D-3-Hydroxyhexanoyl-[acp] <=> NADPH + 3-Oxohexanoyl-[acp]  (cytosol)
   Genes: TPET_RS02435 and TPET_RS03120 and TPET_RS05190 and TPET_RS04620 and TPET_RS08080

6. acetyl-CoA:[acyl-carrier-protein] S-acetyltransferase (rxn05349_c0), EC 2.3.1.179, 2.3.1.180, 2.3.1.38
   Acetyl-CoA + ACP <=> CoA + Acetyl-ACP  (cytosol)
   Genes: TPET_RS00640

7. Acyl-[acyl-carrier-protein]:malonyl-[acyl-carrier-protein] C-acyltransferase (decarboxylating) (rxn05347_c0), EC 2.3.1.179, 2.3.1.180, 2.3.1.41
   Malonyl-acyl-carrierprotein- + Acetyl-ACP => CO2 + Acetoacetyl-ACP + ACP  (cytosol)
   Genes: TPET_RS00640

8. (3R)-3-Hydroxybutanoyl-[acyl-carrier protein]:NADP+ oxidoreductase (rxn05339_c0), EC 1.1.1.100, 2.3.1.85, 2.3.1.86
   NADP + (R)-3-Hydroxybutanoyl-[acyl-carrier protein] <=> NADPH + Acetoacetyl-ACP  (cytosol)
   Genes: TPET_RS02435 and TPET_RS03120 and TPET_RS05190 and TPET_RS04620 and TPET_RS08080

9. fatty-acyl-ACP synthase (n-C14:0ACP), mitochondrial (rxn09436_c0)
   H2O + 2 NADP + CO2 + Myristoyl-ACP + ACP => 2 NADPH + 2 H+ + Dodecanoyl-ACP + Malonyl-acyl-carrierprotein-  (cytosol)

10. dodecanoyl-[acyl-carrier-protein]:malonyl-[acyl-carrier-protein] C-acyltransferase (decarboxylating) (rxn05345_c0), EC 2.3.1.179, 2.3.1.180, 2.3.1.41
   Dodecanoyl-ACP + Malonyl-acyl-carrierprotein- => CO2 + 3-oxotetradecanoyl-acp + ACP  (cytosol)
   Genes: TPET_RS00640

11. (3R)-3-Hydroxytetradecanoyl-[acyl-carrier-protein]:NADP+ oxidoreductase (rxn05342_c0), EC 1.1.1.100, 2.3.1.85, 2.3.1.86
   NADP + HMA <=> NADPH + 3-oxotetradecanoyl-acp  (cytosol)
   Genes: TPET_RS02435 and TPET_RS03120 and TPET_RS05190 and TPET_RS04620 and TPET_RS08080

12. hexanoyl-[acyl-carrier protein]:malonyl-[acyl-carrier-protein] C-acyltransferase (decarboxylating) (rxn05350_c0), EC 2.3.1.179, 2.3.1.180, 2.3.1.41
   H+ + Hexanoyl-ACP + Malonyl-acyl-carrierprotein- => CO2 + 3-oxooctanoyl-acp + ACP  (cytosol)
   Genes: TPET_RS00640

13. (3R)-3-Hydroxyoctanoyl-[acyl-carrier-protein]:NADP+ oxidoreductase (rxn05341_c0), EC 1.1.1.100, 2.3.1.85, 2.3.1.86
   NADP + (R)-3-Hydroxyoctanoyl-[acyl-carrier protein] <=> NADPH + H+ + 3-oxooctanoyl-acp  (cytosol)
   Genes: TPET_RS02435 and TPET_RS03120 and TPET_RS05190 and TPET_RS04620 and TPET_RS08080

14. Decanoyl-[acyl-carrier protein]:malonyl-[acyl-carrier-protein] C-acyltransferase (decarboxylating) (rxn05348_c0), EC 2.3.1.179, 2.3.1.180, 2.3.1.41
   Decanoyl-ACP + Malonyl-acyl-carrierprotein- => CO2 + 3-oxododecanoyl-acp + ACP  (cytosol)
   Genes: TPET_RS00640

15. (3R)-3-Hydroxydodecanoyl-[acyl-carrier-protein]:NADP+ oxidoreductase (rxn05340_c0), EC 1.1.1.100, 2.3.1.85, 2.3.1.86
   NADP + D-3-Hydroxydodecanoyl-[acp] <=> NADPH + 3-oxododecanoyl-acp  (cytosol)
   Genes: TPET_RS02435 and TPET_RS03120 and TPET_RS05190 and TPET_RS04620 and TPET_RS08080

16. Tetradecanoyl-[acyl-carrier protein]:malonyl-[acyl-carrier-protein] C-acyltransferase (decarboxylating) (rxn05344_c0), EC 2.3.1.179, 2.3.1.180, 2.3.1.41
   Myristoyl-ACP + Malonyl-acyl-carrierprotein- => CO2 + 3-oxohexadecanoyl-acp + ACP  (cytosol)
   Genes: TPET_RS00640

17. (3R)-3-Hydroxypalmitoyl-[acyl-carrier-protein]:NADP+ oxidoreductase (rxn05336_c0), EC 1.1.1.100, 2.3.1.85, 2.3.1.86
   NADP + R-3-hydroxypalmitoyl-acyl-carrierprotein- <=> NADPH + 3-oxohexadecanoyl-acp  (cytosol)
   Genes: TPET_RS02435 and TPET_RS03120 and TPET_RS05190 and TPET_RS04620 and TPET_RS08080

18. Octanoyl-[acyl-carrier protein]:malonyl-[acyl-carrier-protein] C-acyltransferase (decarboxylating) (rxn05343_c0), EC 2.3.1.179, 2.3.1.180, 2.3.1.41
   Octanoyl-ACP + Malonyl-acyl-carrierprotein- => CO2 + 3-oxodecanoyl-acp + ACP  (cytosol)
   Genes: TPET_RS00640

19. (3R)-3-Hydroxydecanoyl-[acyl-carrier-protein]:NADP+ oxidoreductase (rxn05338_c0), EC 1.1.1.100, 2.3.1.85, 2.3.1.86
   NADP + (R)-3-Hydroxydecanoyl-[acyl-carrier protein] <=> NADPH + H+ + 3-oxodecanoyl-acp  (cytosol)
   Genes: TPET_RS02435 and TPET_RS03120 and TPET_RS05190 and TPET_RS04620 and TPET_RS08080

20. Acetyl-CoA:carbon-dioxide ligase (ADP-forming) (rxn00533_c0), EC 6.4.1.2
   ATP + Acetyl-CoA + H2CO3 <=> ADP + Phosphate + H+ + Malonyl-CoA  (cytosol)
   Genes: TPET_RS01075

21. Myristicoyl-CoA desaturase (n-C14:0CoA -> n-C14:1CoA) (rxn09460_c0)
   2 H2O + NADP + Tetradecenoyl-CoA => NADPH + O2 + 2 H+ + Myristoyl-CoA  (cytosol)

Genes: TPET_RS00640, TPET_RS03540, TPET_RS01075, TPET_RS00660, TPET_RS02435, TPET_RS03120, TPET_RS05190, TPET_RS04620, TPET_RS08080